Chorismate biosynthesis in Pseudidiomarina atlantica

Class: Metabolic intermediate biosynthesis. Proteins placed by automatic annotation (unreviewed entries).

Sub-pathway: chorismate from D-erythrose 4-phosphate and phosphoenolpyruvate
Step 2 of 7: 3-dehydroquinate synthase (EC 4.2.3.4). Genes: aroB (IDAT_03230, A0A094IP01)
  7-phospho-2-dehydro-3-deoxy-D-arabino-heptonate = 3-dehydroquinate + phosphate [RHEA:21968]
Step 3 of 7: 3-dehydroquinate dehydratase (EC 4.2.1.10). Genes: aroQ (IDAT_04570, A0A094IU10)
  3-dehydroquinate = 3-dehydroshikimate + H2O [RHEA:21096]
Step 4 of 7: shikimate dehydrogenase (NADP(+)) (EC 1.1.1.25). Genes: aroE (IDAT_10875, A0A094IQE1)
  shikimate + NADP(+) = 3-dehydroshikimate + NADPH + H(+) [RHEA:17737]
Step 5 of 7: shikimate kinase (EC 2.7.1.71). Genes: aroK (IDAT_03235, A0A094JA00)
  shikimate + ATP = 3-phosphoshikimate + ADP + H(+) [RHEA:13121]
Step 6 of 7: 3-phosphoshikimate 1-carboxyvinyltransferase (EC 2.5.1.19). Genes: aroA (IDAT_01635, A0A094JB86)
  3-phosphoshikimate + phosphoenolpyruvate = 5-O-(1-carboxyvinyl)-3-phosphoshikimate + phosphate [RHEA:21256]
Step 7 of 7: chorismate synthase (EC 4.2.3.5). Genes: aroC (IDAT_00105, A0A094L4D4)
  5-O-(1-carboxyvinyl)-3-phosphoshikimate = chorismate + phosphate [RHEA:21020]
